Organism: Triticum dicoccoides
Source: MapMan bin assignment (PLAZA 5.0)

Genes assigned to this bin (2):
- LOC119356554 (chloroplastic lipocalin-like)
- TRIDC2BG072100

MapMan bin: Photosynthesis > photophosphorylation > photosystem II > photosynthetic acclimation > non-photochemical quenching (NPQ) > qH-type antenna quenching > NPQ-regulatory lipocalin (LCNP)
Identifier: 1.1.1.5.3.2.1
Parent bin: Photosynthesis > photophosphorylation > photosystem II > photosynthetic acclimation > non-photochemical quenching (NPQ) > qH-type antenna quenching
